Organism: Candidatus Riesia pediculicola USDA, genome GCF_000093065.1 (Gammaproteobacteria); 1 of 11 orthologous groups of one pathway present.

- PrsA, Phosphoribosylpyrophosphate synthetase (COG0462; EC 2.7.6.1): RIEPE_RS02010 (WP_041855276.1, 304 aa)
Not found in this genome: HisG (COG0040), HisI2 (COG0140), HisI1 (COG0139), HisA (COG0106), HisF (COG0107), HisH (COG0118), HisB2 (COG0131), HisB1/GmhB (COG0241), HIS2 (COG1387), HisD (COG0141)

Pathway or system: Histidine biosynthesis.
